L-lysine degradation via saccharopine pathway in Paenibacillus xylanivorans

Class: Amino-acid degradation. Proteins placed by automatic annotation (unreviewed entries).

Sub-pathway: glutaryl-CoA from L-lysine
Step 6 of 6: dihydrolipoyllysine-residue succinyltransferase (EC 2.3.1.61). Genes: AMS66_08630 (A0A0M9BQB2)
  N(6)-[(R)-dihydrolipoyl]-L-lysyl-[protein] + succinyl-CoA = N(6)-[(R)-S(8)-succinyldihydrolipoyl]-L-lysyl-[protein] + CoA [RHEA:15213]
